A KEGG organism pathway
Organism: Haliotis asinina (tropical abalone) (Eukaryotes > Animals > other Protostomes > Mollusks)
Projected from a reference pathway through KEGG orthologs, so not all of it need apply to this organism.
Only part of this genome's gene assignments is listed here.

## Reactions
* 3-Methyl-2-oxobutanoic acid => L-Valine. L-Valine + 2-Oxoglutarate <=> 3-Methyl-2-oxobutanoic acid + L-Glutamate (R01214, EC 2.6.1.42). Catalysed by branched-chain amino acid aminotransferase: 137261087.
* (S)-3-Methyl-2-oxopentanoic acid => L-Isoleucine. L-Isoleucine + 2-Oxoglutarate <=> (S)-3-Methyl-2-oxopentanoic acid + L-Glutamate (R02199, EC 2.6.1.42). Catalysed by branched-chain amino acid aminotransferase: 137261087.
* L-Threonine => 2-Oxobutanoate. L-Threonine <=> 2-Oxobutanoate + Ammonia (R00996, EC 4.3.1.19). Catalysed by threonine dehydratase: 137290930; L-serine/L-threonine ammonia-lyase: 137297614.
* L-Leucine <=> 4-Methyl-2-oxopentanoate. L-Leucine + 2-Oxoglutarate <=> 4-Methyl-2-oxopentanoate + L-Glutamate (R01090, EC 2.6.1.42). Catalysed by branched-chain amino acid aminotransferase: 137261087.

The pathway described above: Valine, leucine and isoleucine biosynthesis - Haliotis asinina (tropical abalone)
KEGG pathway hasi00290
Class: Metabolism > Amino acid metabolism
